TRNA-queuosine biosynthesis in Thiorhodococcus minor

Class: tRNA modification. Proteins placed by automatic annotation (unreviewed entries).

Member: preQ1 synthase (EC 1.7.1.13). Genes: queF (G3446_17465, A0A6M0K4Y5)
  7-aminomethyl-7-carbaguanine + 2 NADP(+) = 7-cyano-7-carbaguanine + 2 NADPH + 3 H(+) [RHEA:13409]
Member: tRNA-guanosine(34) preQ1 transglycosylase (EC 2.4.2.29). Genes: tgt (G3446_15100, A0A6M0K0A8)
  7-aminomethyl-7-carbaguanine + guanosine(34) in tRNA = 7-aminomethyl-7-carbaguanosine(34) in tRNA + guanine [RHEA:24104]
Member: S-adenosylmethionine:tRNA ribosyltransferase-isomerase (EC 2.4.99.17). Genes: queA (G3446_08635, A0A6M0JY18)
  7-aminomethyl-7-carbaguanosine(34) in tRNA + S-adenosyl-L-methionine = epoxyqueuosine(34) in tRNA + adenine + L-methionine + 2 H(+) [RHEA:32155]
Member: epoxyqueuosine reductase (EC 1.17.99.6). Genes: queG (G3446_03260, A0A6M0JV38)
  epoxyqueuosine(34) in tRNA + AH2 = queuosine(34) in tRNA + A + H2O [RHEA:32159]
